# RNA biosynthesis > transcriptional regulation > NIN-like  transcription factor superfamily > transcription factor (RKD)

Organism: Sorghum bicolor
Source: MapMan bin assignment (PLAZA 5.0)

Genes assigned to this bin (6):
LOC8056604, LOC8075003, LOC8070087, LOC8084238, Sobic.010G092801, LOC8075710

Identifier: 15.5.6.1
Parent bin: RNA biosynthesis > transcriptional regulation > NIN-like  transcription factor superfamily
